Streptococcus pyogenes NCTC10085

Carbohydrate-active enzymes of this genome, by CAZy family (locus or protein name [GenBank protein]).
Taxonomy ID: 1314
Lineage: cellular organisms; Bacteria; Bacillati; Bacillota; Bacilli; Lactobacillales; Streptococcaceae; Streptococcus
Glycoside Hydrolases (GH) in 24 proteins; GlycosylTransferases (GT) in 15 proteins; Polysaccharide Lyases (PL) in 4 proteins; Carbohydrate Esterases (CE) in 2 proteins; Carbohydrate-Binding Modules (CBM) in 3 proteins

GH1 (4): NCTC10085_00491 (Bgla_1) [SQG54144.1]; NCTC10085_01058 (Bgla_2) [SQG54692.1]; NCTC10085_01560 (LacG) [SQG55169.1]; NCTC10085_01229 (GmuD) [SQG54860.1]
GH2 (1): NCTC10085_01221 (LacZ) [SQG54852.1]
GH13 (2): NCTC10085_01700 (DexS) [SQG55304.1]; NCTC10085_01602 (DexB) [SQG55210.1]
GH18 (1): NCTC10085_01468 (EndoS) [SQG55084.1]
GH23 (1): NCTC10085_00924 [SQG54561.1]
GH25 (2): NCTC10085_00798 [SQG54439.1]; NCTC10085_00511 (Amid_1) [SQG54163.1]
GH32 (1): NCTC10085_01470 (ScrB) [SQG55086.1]
GH38 (1): NCTC10085_01233 (MngB) [SQG54864.1]
GH73 (4): NCTC10085_01345 (Amid9) [SQG54963.1]; NCTC10085_01433 (Amid_2) [SQG55049.1]; NCTC10085_00673 [SQG54318.1]; NCTC10085_00674 (Mur1.2) [SQG54319.1]
GH77 (1): NCTC10085_01034 (MalQ) [SQG54668.1]
GH84 (1): NCTC10085_01230 (HyL) [SQG54861.1]
GH88 (1): NCTC10085_00532 (UgL) [SQG54183.1]
GH125 (1): NCTC10085_01232 [SQG54863.1]
GH170 (1): NCTC10085_01057 [SQG54691.1]
GHnc (1): NCTC10085_01757 (IsaA) [SQG55361.1]
GT2 (5): NCTC10085_00613 (RgpbC) [SQG54261.1]; NCTC10085_00619 (ArnC) [SQG54267.1]; NCTC10085_01766 (HasA) [SQG55370.1]; NCTC10085_00443 (YfdH) [SQG54097.1]; NCTC10085_00616 (HyaD) [SQG54264.1]
GT4 (3): NCTC10085_00448 [SQG54102.1]; NCTC10085_00612 (RgpaC) [SQG54260.1]; NCTC10085_00449 (YwaG) [SQG54103.1]
GT28 (1): NCTC10085_01171 (MurG) [SQG54803.1]
GT35 (1): NCTC10085_01033 (GlgP) [SQG54667.1]
GT51 (3): NCTC10085_01672 (PonA) [SQG55278.1]; NCTC10085_00128 (PbpD) [SQG53078.1]; NCTC10085_01282 (Pbp1A) [SQG54901.1]
GT81 (1): NCTC10085_00470 [SQG54123.1]
GT119 (1): NCTC10085_00517 (FtsW) [SQG54169.1]
PL8 (1): NCTC10085_00816 (HylA) [SQG54457.1]
PL12 (1): NCTC10085_00528 [SQG54179.1]
PL16 (1): NCTC10085_00792 [SQG54433.1]
PLnc (1): NCTC10085_01353 [SQG54971.1]
CE4 (1): NCTC10085_01093 (DeadD) [SQG54727.1]
CE9 (1): NCTC10085_01317 (NagA) [SQG54935.1]
CBM41+CBM41+CBM48+GH13 (1): NCTC10085_01601 (PulA) [SQG55209.1]
CBM50 (1): NCTC10085_00413 [SQG54067.1]